L-arginine biosynthesis in Streptomyces cellostaticus

Class: Amino-acid biosynthesis. Proteins placed by automatic annotation (unreviewed entries).

Sub-pathway: N(2)-acetyl-L-ornithine from L-glutamate
Step 1 of 4: amino-acid N-acetyltransferase (EC 2.3.1.1); glutamate N-acetyltransferase (EC 2.3.1.35). Genes: argJ (AQI88_26170, A0A101NI29), argJ (AQI88_12285, A0A124HD58)
  L-glutamate + acetyl-CoA = N-acetyl-L-glutamate + CoA + H(+) [RHEA:24292]
  N(2)-acetyl-L-ornithine + L-glutamate = N-acetyl-L-glutamate + L-ornithine [RHEA:15349]
Step 2 of 4: acetylglutamate kinase (EC 2.7.2.8). Genes: argB (AQI88_26165, A0A101NIB0), argB (AQI88_12290, A0A101NNK6), argB (AQI88_26135, A0A117PV80)
  N-acetyl-L-glutamate + ATP = N-acetyl-L-glutamyl 5-phosphate + ADP [RHEA:14629]
Step 3 of 4: N-acetyl-gamma-glutamyl-phosphate reductase (EC 1.2.1.38). Genes: argC (AQI88_26175, A0A101NHW3), argC (AQI88_12280, A0A124HD62)
  N-acetyl-L-glutamate 5-semialdehyde + phosphate + NADP(+) = N-acetyl-L-glutamyl 5-phosphate + NADPH + H(+) [RHEA:21588]
Step 4 of 4: acetylornithine transaminase (EC 2.6.1.11). Genes: argD (AQI88_26160, A0A101NI06), argD (AQI88_12295, A0A101NNK4)
  N(2)-acetyl-L-ornithine + 2-oxoglutarate = N-acetyl-L-glutamate 5-semialdehyde + L-glutamate [RHEA:18049]

Sub-pathway: carbamoyl phosphate from bicarbonate
Step 1 of 1: carbamoyl-phosphate synthase (glutamine-hydrolyzing) (EC 6.3.5.5). Genes: carA (AQI88_12850, A0A101NN38)
  hydrogencarbonate + L-glutamine + 2 ATP + H2O = carbamoyl phosphate + L-glutamate + 2 ADP + phosphate + 2 H(+) [RHEA:18633]
  L-glutamine + H2O = L-glutamate + NH4(+) [RHEA:15889]
Step 1 of 1: carbamoyl-phosphate synthase (glutamine-hydrolyzing) (EC 6.3.5.5); carbamoyl-phosphate synthase (ammonia) (EC 6.3.4.16). Genes: carB (AQI88_12855, A0A101NNN1)
  hydrogencarbonate + L-glutamine + 2 ATP + H2O = carbamoyl phosphate + L-glutamate + 2 ADP + phosphate + 2 H(+) [RHEA:18633]
  hydrogencarbonate + NH4(+) + 2 ATP = carbamoyl phosphate + 2 ADP + phosphate + 2 H(+) [RHEA:18029]

Sub-pathway: L-arginine from L-ornithine and carbamoyl phosphate
Step 2 of 3: argininosuccinate synthase (EC 6.3.4.5). Genes: argG (AQI88_12375, A0A101NNM5), argG (AQI88_07565, A0A117PY10)
  L-citrulline + L-aspartate + ATP = 2-(N(omega)-L-arginino)succinate + AMP + diphosphate + H(+) [RHEA:10932]
Step 3 of 3: argininosuccinate lyase (EC 4.3.2.1). Genes: argH (AQI88_12380, A0A101NNL8)
  2-(N(omega)-L-arginino)succinate = fumarate + L-arginine [RHEA:24020]

Not placed at a step:
Other members. Genes: argR (AQI88_12300, A0A101NNM0)
